One subsystem of Path2Models BMID000000142228, a genome-scale metabolic model of Gordonia sp. KTR9: 44 reactions and 32 genes.
The model assigns no subsystems; reactions are grouped by the KEGG pathway of their KEGG reaction, so a group may be only a fragment of its pathway. Arrows are two-way because the pipeline did not curate directions.

- H2O + heme b + Farnesyl diphosphate <=> diphosphate(3-) + ferroheme o in the intracellular. protoheme IX farnesyltransferase (EC 2.5.1.-), encoded by KTR9_2292. KEGG R07411.
- ferroheme o <=> heme a in the intracellular. R07412, encoded by KTR9_2295. KEGG R07412.
- ATP + L-glutamate + tRNA(Glu) <=> diphosphate(3-) + AMP + L-glutamyl-tRNA(Glu) in the intracellular. L-glutamate:tRNA(Glu) ligase (AMP-forming) (EC 6.1.1.17, 6.1.1.24), encoded by KTR9_0349 or KTR9_3257. KEGG R05578.
- H(+) + NADPH + L-glutamyl-tRNA(Glu) <=> (S)-4-amino-5-oxopentanoic acid zwitterion + NADP(+) + tRNA(Glu) in the intracellular. L-glutamate-semialdehyde: NADP+ oxidoreductase(L-glutamyl-tRNA(Glu)-forming) (EC 1.2.1.70), encoded by KTR9_0912. KEGG R04109.
- 5-aminolevulinate <=> (S)-4-amino-5-oxopentanoic acid zwitterion in the intracellular. (S)-4-Amino-5-oxopentanoate 4,5-aminomutase (EC 5.4.3.8), encoded by KTR9_0925. KEGG R02272.
- H(+) + cobalt-precorrin-6A + NADPH <=> NADP(+) + cobalt-dihydro-precorrin 6 in the intracellular. R05812 (EC 1.3.1.54), encoded by KTR9_2387. KEGG R05812.
- H(+) + H(+) + precorrin-6A + NADPH <=> NADP(+) + precorrin-6B in the intracellular. precorrin-6Y:NADP+ oxidoreductase (EC 1.3.1.54), encoded by KTR9_2387. KEGG R05150.
- 2 H(+) + CO(2) + precorrin-8X(7-) + 2 S-adenosyl-L-homocysteine <=> 2 S-adenosyl-L-methionine + precorrin-6B in the intracellular. S-Adenosyl-L-methionine:1-precorrin-6Y C5,15-methyltransferase (C-12-decarboxylating) (EC 2.1.1.132), encoded by KTR9_2385. KEGG R05149.
- 2 CO(2) + 2 5'-deoxyadenosine + protoporphyrinogen(2-) + 2 L-methionine zwitterion <=> 2 S-adenosyl-L-methionine + coproporphyrinogen III(4-) in the intracellular. coproporphyrinogen-III:S-adenosyl-L-methionine oxidoreductase(decarboxylating) (EC 1.3.99.22), encoded by KTR9_3162. KEGG R06895.
- H(+) + 2 S-adenosyl-L-homocysteine + dihydrosirohydrochlorin <=> 2 S-adenosyl-L-methionine + uroporphyrinogen III(8-) in the intracellular. S-adenosyl-L-methionine:uroporphyrin-III C-methyltransferase (EC 2.1.1.107), encoded by KTR9_0914 or KTR9_2067. KEGG R03194.
- H(+) + S-adenosyl-L-homocysteine + cobalt-factor III <=> S-adenosyl-L-methionine + cobalt-sirohydrochlorin in the intracellular. S-adenosyl-L-methionine:cobalt-factor-II C20-methyltransferase (EC 2.1.1.151), encoded by KTR9_2388. KEGG R05808.
- S-adenosyl-L-homocysteine + cobalt-precorrin 4 <=> S-adenosyl-L-methionine + cobalt-precorrin 3 in the intracellular. R05809 (EC 2.1.1.131), encoded by KTR9_2388. KEGG R05809.
- H(+) + S-adenosyl-L-homocysteine + cobalt-precorrin 5 <=> S-adenosyl-L-methionine + cobalt-precorrin 4 in the intracellular. cobalt-precorrin-4 methyltransferase (EC 2.1.1.133), encoded by KTR9_2386. KEGG R05810.
- H(+) + precorrin-3A(7-) + S-adenosyl-L-homocysteine <=> S-adenosyl-L-methionine + dihydrosirohydrochlorin in the intracellular. S-adenosyl-L-methionine:precorrin-4 C20-methyltransferase (EC 2.1.1.130), encoded by KTR9_2388. KEGG R03948.
- 2 H(+) + precorrin-4(8-) + S-adenosyl-L-homocysteine <=> precorrin-3B(7-) + S-adenosyl-L-methionine in the intracellular. S-adenosyl-L-methionine:precorrin-3B C17-methyltransferase (EC 2.1.1.131), encoded by KTR9_2388. KEGG R05180.
- H(+) + precorrin-5(8-) + S-adenosyl-L-homocysteine <=> precorrin-4(8-) + S-adenosyl-L-methionine in the intracellular. S-adenosyl-L-methionine:precorrin-4 C11 methyltransferase (EC 2.1.1.133), encoded by KTR9_2386. KEGG R05181.
- 2 H(+) + precorrin-6A + S-adenosyl-L-homocysteine + acetate <=> precorrin-5(8-) + S-adenosyl-L-methionine + H2O in the intracellular. R05219 (EC 2.1.1.152), encoded by KTR9_1234. KEGG R05219.
- H(+) + NADH(2-) + precorrin-3A(7-) + dioxygen <=> precorrin-3B(7-) + H2O + NAD(+) in the intracellular. precorrin-3A,NADH:oxygen oxidoreductase (20-hydroxylating) (EC 1.14.13.83), encoded by KTR9_2390. KEGG R05217.
- H(+) + NADH(2-) + sirohydrochlorin <=> NAD(+) + dihydrosirohydrochlorin in the intracellular. S-Adenosyl-L-methionine:uroporphyrin-III C-methyltransferase (EC 1.3.1.76, 2.1.1.107), encoded by KTR9_2067. KEGG R03947.
- 4 H(+) + uroporphyrinogen III(8-) <=> 4 CO(2) + coproporphyrinogen III(4-) in the intracellular. Uroporphyrinogen-III carboxy-lyase (EC 4.1.1.37), encoded by KTR9_2180. KEGG R03197.
- 4 H(+) + uroporphyrinogen I <=> 4 CO(2) + coproporphyrinogen I in the intracellular. Uroporphyrinogen I carboxy-lyase (EC 4.1.1.37), encoded by KTR9_2180. KEGG R04972.
- 2 H(+) + dioxygen + coproporphyrinogen III(4-) <=> 2 CO(2) + 2 H2O + protoporphyrinogen(2-) in the intracellular. Coproporphyrinogen:oxygen oxidoreductase(decarboxylating) (EC 1.3.3.3), encoded by KTR9_3162. KEGG R03220.
- 3 hydrogen peroxide + Protoporphyrin <=> protoporphyrinogen(2-) + 3 dioxygen in the intracellular. protoporphyrinogen-IX:oxygen oxidoreductase (EC 1.3.3.4), encoded by KTR9_2181. KEGG R03222.
- Fe(3+) + 3 H2O + carbon monoxide(1+) + biliverdin(2-) + FAD + globin <=> FADH2 + 3 dioxygen + hemoglobin in the intracellular. Hemoglobin:oxygen oxidoreductase (alpha-methylene-oxydizing, hydroxylating) (EC 1.14.99.3), encoded by KTR9_3073. KEGG R03683.
- Protoporphyrin + 3 Menaquinol <=> protoporphyrinogen(2-) + 3 Menaquinone in the intracellular. protoporphyrinogen IX:menaquinone oxidoreductase (EC 1.3.5.3), encoded by KTR9_2181. KEGG R09489.
- H2O + uroporphyrinogen III(8-) <=> preuroporphyrinogen(8-) in the intracellular. Hydroxymethylbilane hydro-lyase(cyclizing) (EC 4.2.1.75), encoded by KTR9_0914 or KTR9_3533. KEGG R03165.
- H2O + 4 porphobilinogen(1-) <=> 4 NH4(+) + preuroporphyrinogen(8-) in the intracellular. porphobilinogen:(4-[2-carboxyethyl]-3-[carboxymethyl]pyrrol-2-yl)methyltransferase (hydrolysing) (EC 2.5.1.61, 4.2.1.24, 4.3.1.8), encoded by KTR9_0913. KEGG R00084.
- 2 H(+) + heme b <=> Fe(2+) + Protoporphyrin in the intracellular. protoheme ferro-lyase (protoporphyrin-forming) (EC 4.99.1.1), encoded by KTR9_2327. KEGG R00310.
- H(+) + 2 H(+) + siroheme <=> Fe(2+) + sirohydrochlorin in the intracellular. S-Adenosyl-L-methionine:uroporphyrin-III C-methyltransferase (EC 4.99.1.4), encoded by KTR9_2067. KEGG R02864.
- H2O + ATP + Mg(2+) + Protoporphyrin <=> 3 H(+) + ADP + phosphate + Mg-protoporphyrin in the intracellular. Magnesium-protoporphyrin IX chelatase (EC 6.6.1.1), encoded by KTR9_1293 or KTR9_2061. KEGG R03877.
- H(+) + 2 H2O + porphobilinogen(1-) <=> 2 5-aminolevulinate in the intracellular. 5-aminolevulinate hydro-lyase (adding 5-aminolevulinate and cyclizing; porphobilinogen-forming) (EC 4.2.1.24), encoded by KTR9_0915. KEGG R00036.
- H(+) + precorrin-8X(7-) <=> hydrogenobyrinate in the intracellular. Precorrin 8X 11,12-methylmutase (EC 5.4.1.2), encoded by KTR9_2389. KEGG R05177.
- 2 H2O + 2 ATP + 2 L-glutamine zwitterion + hydrogenobyrinate <=> 2 H(+) + 2 ADP + 2 L-glutamate + 2 phosphate + hydrogenobyrinate a,c-diamide in the intracellular. R05224 (EC 6.3.5.9), encoded by KTR9_2063. KEGG R05224.
- 2 H(+) + 2 ADP + 2 L-glutamate + 2 phosphate + cob(II)yrinic acid a,c diamide(4-) <=> cob(II)yrinate(6-) + 2 H2O + 2 ATP + 2 L-glutamine zwitterion in the intracellular. cobyrinate:L-glutamine amido-ligase (ADP-forming) (EC 6.3.5.11), encoded by KTR9_2063. KEGG R05815.
- cob(II)yrinate(6-) <=> cobalt-precorrin-8X in the intracellular. R05814 (EC 5.4.1.2), encoded by KTR9_2389. KEGG R05814.
- 4 H(+) + 4 ADP + adenosylcobyrate + 4 L-glutamate + 4 phosphate <=> adenosylcob(III)yrinate a,c-diamide + 4 H2O + 4 ATP + 4 L-glutamine zwitterion in the intracellular. R05225 (EC 6.3.5.10), encoded by KTR9_2055. KEGG R05225.
- H(+) + ATP + Cob(I)yrinate a,c diamide <=> adenosylcob(III)yrinate a,c-diamide + triphosphate(4-) in the intracellular. ATP:cob(I)yrinic acid-a,c-diamide Cobeta-adenosyltransferase (EC 2.5.1.17), encoded by KTR9_2062. KEGG R05220.
- H(+) + cob(I)inamide + ATP <=> triphosphate(4-) + adenosylcobinamide in the intracellular. ATP:cobinamide Cobeta-adenosyltransferase (EC 2.5.1.17), encoded by KTR9_2062. KEGG R07268.
- H(+) + adenosylcobinamide + ADP + phosphate <=> (2R)-2-hydroxypropylammonium + ATP + adenosylcobyrate in the intracellular. adenosylcobyric acid:(R)-1-aminopropan-2-ol ligase (ADP-forming) (EC 6.3.1.10), encoded by KTR9_3089. KEGG R07302.
- H(+) + ADP + adenosylcobinamide phosphate(1-) + phosphate <=> (R)-1-ammoniopropan-2-yl phosphate(1-) + ATP + adenosylcobyrate in the intracellular. adenosylcobyric acid:(R)-1-aminopropan-2-yl phosphate ligase (EC 6.3.1.10), encoded by KTR9_3089. KEGG R06529.
- H2O + adenosylcobinamide <=> (2R)-2-hydroxypropylammonium + adenosylcobyrate in the intracellular. adenosylcobinamide amidohydrolase (EC 3.5.1.90), encoded by KTR9_3089. KEGG R05226.
- H2O + ATP + Co(2+) + hydrogenobyrinate a,c-diamide <=> 3 H(+) + ADP + phosphate + cob(II)yrinic acid a,c diamide(4-) in the intracellular. hydrogenobyrinic-acid-a,c-diamide:cobalt cobalt-ligase (ADP-forming) (EC 6.6.1.2), encoded by KTR9_2391. KEGG R05227.
- H(+) + GMP(3-) + adenosylcobalamin <=> adenosylcobinamide-GDP + alpha-ribazole in the intracellular. R05223 (EC 2.7.8.26), encoded by KTR9_3061. KEGG R05223.
- H(+) + alpha-ribazole 5'-phosphate(2-) + nicotinate <=> 5,6-dimethylbenzimidazole + nicotinate beta-D-ribonucleotide in the intracellular. Nicotinate-nucleotide:dimethylbenzimidazole phospho-D-ribosyltransferase (EC 2.4.2.21), encoded by KTR9_3060. KEGG R04148.

Genes: KTR9_3162, KTR9_2292, KTR9_2327, KTR9_1293, KTR9_2061, KTR9_2181, KTR9_2180, KTR9_0914, KTR9_3533, KTR9_2067, KTR9_0913, KTR9_0915, KTR9_0925, KTR9_0912, KTR9_0349, KTR9_3257, KTR9_2388, KTR9_2386, KTR9_2387, KTR9_2390, KTR9_1234, KTR9_2389, KTR9_2063, KTR9_2391, KTR9_2062, KTR9_2055, KTR9_3061, KTR9_3060, KTR9_2295, KTR9_3089, KTR9_2385, KTR9_3073

Subsystem: Porphyrin and chlorophyll metabolism